Organism: Symbiobacterium thermophilum IAM 14863, genome GCF_000009905.1 (Clostridia); 2 of 33 orthologous groups of one pathway present.

- Rpl7Ae, Ribosomal protein L7Ae (RNA K-turn-binding protein) (COG1358): STH_RS07670 (WP_043713762.1, 110 aa), STH_RS15315 (WP_011197196.1, 83 aa)
- RPL14A, Ribosomal protein L14E/L6E/L27E (COG2163): STH_RS15175 (WP_043714321.1, 96 aa)
Not found in this genome: RPP1A (COG2058), RPL13 (COG4352), RPL15A (COG1632), RPL18A (COG1727), RPL19A (COG2147), RPL20A (COG2157), RPL21A (COG2139), RPL24A (COG2075), RPL30E (COG1911), RPL31A (COG2097), Rpl32e (COG1717), RPL34A (COG2174), Rpl35A (COG2451), RPL43A (COG1997), RPL37A (COG2126), RPL39 (COG2167), RPL40A (COG1552), RPL42A (COG1631), RPS3A (COG1890), RPS4A (COG1471), RPS6A (COG2125), RPS8A (COG2007), RPS17A (COG1383), RPS19A (COG2238), RPS24A (COG2004), RPS25 (COG4901), RPS26B (COG4830), RPS27ae (COG1998), RPS27A (COG2051), RPS28A (COG2053), RPS30 (COG4919)

Pathway or system: Archaeal ribosomal proteins.
